Pyridoxine 5'-phosphate biosynthesis in Pseudidiomarina sediminum

Class: Cofactor biosynthesis. Proteins placed by automatic annotation (unreviewed entries).

Sub-pathway: pyridoxine 5'-phosphate from D-erythrose 4-phosphate
Step 2 of 5: 4-phosphoerythronate dehydrogenase (EC 1.1.1.290). Genes: pdxB (CWI80_03065, A0A432Z8V5)
  4-phospho-D-erythronate + NAD(+) = (R)-3-hydroxy-2-oxo-4-phosphooxybutanoate + NADH + H(+) [RHEA:18829]
Step 3 of 5: phosphoserine transaminase (EC 2.6.1.52). Genes: serC (CWI80_00260, A0A432Z7H3)
  4-(phosphooxy)-L-threonine + 2-oxoglutarate = (R)-3-hydroxy-2-oxo-4-phosphooxybutanoate + L-glutamate [RHEA:16573]
  O-phospho-L-serine + 2-oxoglutarate = 3-phosphooxypyruvate + L-glutamate [RHEA:14329]
Step 4 of 5: 4-hydroxythreonine-4-phosphate dehydrogenase (EC 1.1.1.262). Genes: pdxA (CWI80_11135, A0A432Z0T5)
  4-(phosphooxy)-L-threonine + NAD(+) = 3-amino-2-oxopropyl phosphate + CO2 + NADH [RHEA:32275]
Step 5 of 5: pyridoxine 5'-phosphate synthase (EC 2.6.99.2). Genes: pdxJ (CWI80_01320, A0A432Z863)
  3-amino-2-oxopropyl phosphate + 1-deoxy-D-xylulose 5-phosphate = pyridoxine 5'-phosphate + phosphate + 2 H2O + H(+) [RHEA:15265]
